A KEGG organism pathway
Organism: Klebsiella aerogenes KCTC 2190 (Prokaryotes > Bacteria > Enterobacteria > Klebsiella)
The steps and any description are KEGG's general ones. This genome's genes are matched to them by orthology.

Genes:
- EAE_01310: D-alanyl-D-alanine dipeptidase [K08641; EC 3.4.13.22]
- ddl (EAE_11270): D-alanine--D-alanine ligase [K01921; EC 6.3.2.4]
- EAE_12355: D-alanine--D-alanine ligase A [K01921; EC 6.3.2.4]
- alr (EAE_08475): alanine racemase [K01775; EC 5.1.1.1]
- EAE_22095: alanine racemase [K01775; EC 5.1.1.1]
- murF (EAE_11240): UDP-N-acetylmuramoyl-tripeptide--D-alanyl-D-alanine ligase [K01929; EC 6.3.2.10]
- mraY (EAE_11245): phospho-N-acetylmuramoyl-pentapeptide-transferase [K01000; EC 2.7.8.13]
- murG (EAE_11260): undecaprenyldiphospho-muramoylpentapeptide beta-N-acetylglucosaminyltransferase [K02563; EC 2.4.1.227]

Name of this pathway: Vancomycin resistance - Klebsiella aerogenes KCTC 2190
KEGG pathway eae01502
Class: Human Diseases > Drug resistance: antimicrobial
